Oxidative phosphorylation - Octopus sinensis (East Asian common octopus)
KEGG pathway osn00190
Organism: Octopus sinensis (East Asian common octopus) (Eukaryotes > Animals > other Protostomes > Mollusks)
The steps and any description are KEGG's general ones. This genome's genes are matched to them by orthology.
Class: Metabolism > Energy metabolism

Reactions:
  Succinate + Quinone => Fumarate + Hydroquinone. Quinone + Succinate <=> Hydroquinone + Fumarate (R02164, EC 1.3.5.1). Catalysed by succinate dehydrogenase (ubiquinone) flavoprotein subunit: 115215602, 115228973; succinate dehydrogenase (ubiquinone) iron-sulfur subunit: 115223591, 115228500; succinate dehydrogenase (ubiquinone) cytochrome b560 subunit: 115221676; succinate dehydrogenase (ubiquinone) membrane anchor subunit: 115231667.
  Ubiquinone + NADH + H+ => Ubiquinol + NAD+. Ubiquinone + NADH + H+ + 4 H+ <=> Ubiquinol + NAD+ + 4 H+ (R11945, EC 7.1.1.2). Catalysed by NADH-ubiquinone oxidoreductase chain 1: ND1 (62676641); NADH-ubiquinone oxidoreductase chain 2: ND2 (62676621); NADH-ubiquinone oxidoreductase chain 3: ND3 (62676632); NADH-ubiquinone oxidoreductase chain 4: ND4 (62676642); NADH-ubiquinone oxidoreductase chain 4L: ND4L (62676643); NADH-ubiquinone oxidoreductase chain 5: ND5 (62676647); NADH-ubiquinone oxidoreductase chain 6: ND6 (62676640); NADH dehydrogenase (ubiquinone) Fe-S protein 1: 115216349; NADH dehydrogenase (ubiquinone) Fe-S protein 2: 115212231; NADH dehydrogenase (ubiquinone) Fe-S protein 3: 115213776; NADH dehydrogenase (ubiquinone) Fe-S protein 7: 115210283; NADH dehydrogenase (ubiquinone) Fe-S protein 8: 115213811, 115229823; NADH dehydrogenase (ubiquinone) flavoprotein 1: 115215736; NADH dehydrogenase (ubiquinone) flavoprotein 2: 115209473.
  Ubiquinone + Succinate <=> Ubiquinol + Fumarate (R13223, EC 1.3.5.1). Catalysed by succinate dehydrogenase (ubiquinone) flavoprotein subunit: 115215602, 115228973; succinate dehydrogenase (ubiquinone) iron-sulfur subunit: 115223591, 115228500.

Other genes on the map:
  115220433: NADH dehydrogenase [ubiquinone] iron-sulfur protein 4, mitochondrial [K03937]
  115224438: NADH dehydrogenase [ubiquinone] iron-sulfur protein 6, mitochondrial [K03939]
  115210293: cytochrome c oxidase subunit NDUFA4 [K03948]
  115215077: NADH dehydrogenase [ubiquinone] 1 alpha subcomplex subunit 5 [K03949]
  115209724: NADH dehydrogenase [ubiquinone] 1 alpha subcomplex subunit 6 [K03950]
  115216638: NADH dehydrogenase [ubiquinone] 1 alpha subcomplex subunit 7 [K03951]
  115213443: NADH dehydrogenase [ubiquinone] 1 alpha subcomplex subunit 8 [K03952]
  115218398: NADH dehydrogenase [ubiquinone] 1 alpha subcomplex subunit 9, mitochondrial [K03953]
  115228455: NADH dehydrogenase [ubiquinone] 1 alpha subcomplex subunit 10, mitochondrial [K03954]
  115225807: acyl carrier protein, mitochondrial [K03955]
  115222265: NADH dehydrogenase [ubiquinone] 1 alpha subcomplex subunit 11 [K03956]
  115220504: NADH dehydrogenase [ubiquinone] 1 alpha subcomplex subunit 12 isoform X2 [K11352]
  115220490: NADH dehydrogenase [ubiquinone] 1 alpha subcomplex subunit 13 [K11353]
  115223002: NADH dehydrogenase [ubiquinone] 1 beta subcomplex subunit 2, mitochondrial-like [K03958]
  115232464: NADH dehydrogenase [ubiquinone] 1 beta subcomplex subunit 3 [K03959]
  115222292: uncharacterized protein LOC115222292 [K03960]
  115224421: NADH dehydrogenase [ubiquinone] 1 beta subcomplex subunit 5, mitochondrial isoform X1 [K03961]
  115222201: uncharacterized protein LOC115222201 [K03962]
  115218536: NADH dehydrogenase [ubiquinone] 1 beta subcomplex subunit 7 [K03963]
  115230756: NADH dehydrogenase [ubiquinone] 1 beta subcomplex subunit 8, mitochondrial [K03964]
  115229524: uncharacterized protein LOC115229524 [K03965]
  115214281: NADH dehydrogenase [ubiquinone] 1 beta subcomplex subunit 10 [K03966]
  115217080: NADH dehydrogenase [ubiquinone] 1 beta subcomplex subunit 11, mitochondrial [K11351]
  115209855: cytochrome b-c1 complex subunit Rieske, mitochondrial [K00411; EC 7.1.1.8]
  CYTB (62676651): cytochrome b [K00412]
  115229962: cytochrome c1, heme protein, mitochondrial [K00413]
  115214088: cytochrome b-c1 complex subunit 2, mitochondrial isoform X1 [K00415]
  115216681: cytochrome b-c1 complex subunit 6, mitochondrial [K00416]
  115223594: cytochrome b-c1 complex subunit 7 isoform X2 [K00417]
  115214250: cytochrome b-c1 complex subunit 8 [K00418]
  115214198: protoheme IX farnesyltransferase, mitochondrial [K02257; EC 2.5.1.141]
  COX3 (62676650): cytochrome c oxidase subunit III [K02262]
  COX1 (62676638): cytochrome c oxidase subunit I [K02256; EC 7.1.1.9]
  COX2 (62676620): cytochrome c oxidase subunit II [K02261]
  115211642: cytochrome c oxidase subunit 4 isoform 1, mitochondrial [K02263]
  115218036: cytochrome c oxidase subunit 5A, mitochondrial [K02264]
  115215114: cytochrome c oxidase subunit 5B, mitochondrial [K02265]
  115224832: cytochrome c oxidase subunit 6A2, mitochondrial [K02266]
  115214677: cytochrome c oxidase subunit 6B1 [K02267]
  115213388: cytochrome c oxidase subunit 7A-related protein, mitochondrial [K02270]
  115213089: cytochrome c oxidase assembly protein COX11, mitochondrial [K02258]
  115231627: cytochrome c oxidase assembly protein COX11, mitochondrial-like [K02258]
  115232076: cytochrome c oxidase assembly protein COX11, mitochondrial-like [K02258]
  115219281: cytochrome c oxidase assembly protein COX15 homolog [K02259; EC 1.17.99.9]
  115216643: cytochrome c isoform X1 [K08738]
  115216666: cytochrome c [K08738]
  115220629: ATP synthase subunit alpha, mitochondrial [K02132]
  115215584: ATP synthase subunit beta, mitochondrial [K02133; EC 7.1.2.2]
  115228551: ATP synthase subunit beta, mitochondrial-like [K02133; EC 7.1.2.2]
  115223994: ATP synthase subunit gamma, mitochondrial [K02136]
  115226569: ATP synthase subunit delta, mitochondrial [K02134]
  115215001: ATP synthase subunit O, mitochondrial [K02137]
  ATP6 (62676627): ATP synthase F0 subunit 6 [K02126]
  115219770: ATP synthase subunit b, mitochondrial isoform X1 [K02127]
  115220833: ATP synthase lipid-binding protein, mitochondrial [K02128]
  115215661: ATP synthase subunit d, mitochondrial [K02138]
  115219144: ATP synthase subunit e, mitochondrial [K02129]
  115213085: putative ATP synthase subunit f, mitochondrial [K02130]
  115218101: ATP synthase subunit g, mitochondrial [K02140]
  115211647: ATP synthase-coupling factor 6, mitochondrial [K02131]
  ATP8 (62676628): ATP synthase F0 subunit 8 [K02125]
  115221352: V-type proton ATPase catalytic subunit A [K02145; EC 7.1.2.2]
  115218857: V-type proton ATPase subunit B [K02147]
  115217330: V-type proton ATPase subunit C 1-A [K02148]
  115217092: V-type proton ATPase subunit D [K02149]
  115228062: LOW QUALITY PROTEIN: V-type proton ATPase subunit D-like [K02149]
  115215132: V-type proton ATPase subunit E [K02150]
  115220864: V-type proton ATPase subunit F [K02151]
  115232535: V-type proton ATPase subunit G [K02152]
  115209314: V-type proton ATPase subunit H isoform X1 [K02144]
  115216617: V-type proton ATPase 116 kDa subunit a1 isoform X4 [K02154]
  115227248: V-type proton ATPase 116 kDa subunit a1 [K02154]
  115218659: V-type proton ATPase 16 kDa proteolipid subunit [K02155]
  115223905: V-type proton ATPase 21 kDa proteolipid subunit [K03661]
  115210723: V-type proton ATPase subunit d [K02146]
  115219240: V-type proton ATPase subunit e 2 [K02153]
  115217537: V-type proton ATPase subunit S1 [K03662]
  115213471: inorganic pyrophosphatase [K01507; EC 3.6.1.1]
  115229804: inorganic pyrophosphatase-like [K01507; EC 3.6.1.1]
  115219250: phospholysine phosphohistidine inorganic pyrophosphate phosphatase isoform X1 [K11725; EC 3.6.1.1, 3.1.3.-]

Modules complete in this genome:
  NADH:ubiquinone oxidoreductase, mitochondria (M00142)
  Succinate dehydrogenase (ubiquinone) (M00148)
  Cytochrome bc1 complex respiratory unit (M00151)
  V-type ATPase, eukaryotes (M00160)
